Regulation of RUNX3 expression and activity

Organism: Caenorhabditis elegans
Source: Reactome R-CEL-8941858

Inferred computationally, by protein orthology, from the curated human pathway; names of forms and residue numbers follow that pathway's proteins.

References, PMID: 20176475, 19808967, 23333304, 15138260, 20100835, 26004068, 18767071, 15156175, 27048832, 18850007

Part of: Transcriptional regulation by RUNX3

Steps in order:

Reaction 1: RUNX3 translocates to the nucleus
RUNX3 (rnt-1) [cytosol] -> RUNX3 (rnt-1) [nucleoplasm]
Inhibitors (-): phospho-MyrG-p-Y419-SRC (src-1) [plasma membrane]
Where:
  phospho-MyrG-p-Y419-SRC (src-1): with N-myristoylglycine at 2, O4'-phospho-L-tyrosine at 419
References, PMID: 20100835, 16140942
Followed by: step 4
Leads on, in another pathway, to: RUNX3 binds SMAD3 and SMAD4 (in RUNX3 regulates CDKN1A transcription); RUNX3 binds TEADs and YAP1 (in RUNX3 regulates YAP1-mediated transcription); RUNX3 binds ZFHX3 (in RUNX3 regulates CDKN1A transcription); RUNX3 binds CTNNB1:TCF7L2,(LEF1,TCF7L1,TCF7) (in RUNX3 regulates WNT signaling)

Reaction 2: RUNX3 binds SRC
phospho-MyrG-p-Y419-SRC (src-1) [plasma membrane] + RUNX3 (rnt-1) [cytosol] -> MyrG-p-Y419-SRC:RUNX3 [plasma membrane]
Where:
  MyrG-p-Y419-SRC:RUNX3 = complex of phospho-MyrG-p-Y419-SRC (src-1), RUNX3 (rnt-1)
References, PMID: 20100835
Followed by: step 3

Reaction 3: SRC phosphorylates RUNX3
ATP [cytosol] + MyrG-p-Y419-SRC:RUNX3 [plasma membrane] -> phospho-MyrG-p-Y419-SRC (src-1) [plasma membrane] + ADP [cytosol] + p-Y-RUNX3 (rnt-1) [cytosol]
Enzyme or catalyst: MyrG-p-Y419-SRC:RUNX3 [plasma membrane], protein tyrosine kinase activity (active unit: phospho-MyrG-p-Y419-SRC (src-1)) (EC 2.7.10.2)
Where:
  p-Y-RUNX3 (rnt-1): with O4'-phospho-L-tyrosine
References, PMID: 20100835

Reaction 4: CBFB binds RUNX3
bro-1 + RUNX3 (rnt-1) -> RUNX3:CBFB
Location: nucleoplasm
Where:
  RUNX3:CBFB = complex of bro-1, RUNX3 (rnt-1)
References, PMID: 12093746, 15386419, 12776174, 23333304, 12352981
Leads on, in another pathway, to: RUNX3 binds EP300 (in RUNX3 regulates p14-ARF)

Reaction 5: Polyubiquitinated RUNX3 translocates to the cytosol
PolyUb-K94,K148-RUNX3 (rnt-1) [nucleoplasm] -> PolyUb-K94,K148-RUNX3 (rnt-1) [cytosol]
Where:
  PolyUb-K94,K148-RUNX3 (rnt-1): with ubiquitinylated lysine at 94, ubiquitinylated lysine at 148
References, PMID: 19808967
Followed by: step 6

Reaction 6: Polyubiquitinated RUNX3 is degraded by the proteasome
PolyUb-K94,K148-RUNX3 (rnt-1) -> 6 ubiquitin
Location: cytosol
Enzyme or catalyst: 26S proteasome [nucleoplasm], endopeptidase activity
Where:
  ubiquitin = any of UBB(1-76) (F52C6.3), UBB(77-152) (F52C6.3), UBB(153-228) (F52C6.3), Homologues of UBC(1-76), Homologues of UBC(77-152), Homologues of UBC(153-228), Homologues of UBC(229-304), Homologues of UBC(305-380), Homologues of UBC(381-456), Homologues of UBC(457-532), Homologues of UBC(533-608), Homologues of UBC(609-684)
  Homologues of UBC(1-76) = any of ubq-1, ubq-2
  Homologues of UBC(77-152) = any of ubq-1, ubq-2
  Homologues of UBC(153-228) = any of ubq-1, ubq-2
  Homologues of UBC(229-304) = any of ubq-1, ubq-2
  Homologues of UBC(305-380) = any of ubq-1, ubq-2
  Homologues of UBC(381-456) = any of ubq-1, ubq-2
  Homologues of UBC(457-532) = any of ubq-1, ubq-2
  Homologues of UBC(533-608) = any of ubq-1, ubq-2
  Homologues of UBC(609-684) = any of ubq-1, ubq-2
  26S proteasome = complex of 19S regulatory particle, 20S core particle
  19S regulatory particle = complex of 19S RP base, 19S RP lid
  19S RP base = complex of rpn-13, PSMC2:PSMC1:PSMD2, PSMC4:PSMC5, rpn-2, PSMC3:PSMC6
  PSMC2:PSMC1:PSMD2 = complex of rpn-1, PSMC2:PSMC1
  PSMC2:PSMC1 = complex of PSMC2 (rpt-1), PSMC1 (rpt-2)
  PSMC4:PSMC5 = complex of PSMC4 (rpt-3), PSMC5 (rpt-6)
  PSMC3:PSMC6 = complex of PSMC6 (rpt-4), PSMC3 (rpt-5)
  19S RP lid = complex of rpn-12, 19S RP lid particle 2
  19S RP lid particle 2 = complex of 19S RP Lid Module 1, 19S RP lid particle 3
  19S RP Lid Module 1 = complex of rpn-6.1, PSMD7:PSMD12:PSMD13:PSMD14
  PSMD7:PSMD12:PSMD13:PSMD14 = complex of PSMD14 (rpn-11), rpn-8, rpn-9, rpn-5
  19S RP lid particle 3 = complex of rpn-7, rpn-3, Ghost homologue of SEM1
  20S core particle = complex of 2 20S CP inner ring, 2 20S CP outer ring
  20S CP inner ring = complex of Ghost homologue of PSMB1, pbs-4, pbs-3, pbs-1, pbs-7, pbs-2, pbs-5
  20S CP outer ring = complex of pas-4, pas-5, pas-6, pas-3, pas-1, pas-2, Ghost homologue of PSMA3
References, PMID: 19808967

Genes (35): F52C6.3, bro-1, pas-1, pas-2, pas-3, pas-4, pas-5, pas-6, pbs-1, pbs-2, pbs-3, pbs-4, pbs-5, pbs-7, rnt-1, rpn-1, rpn-11, rpn-12, rpn-13, rpn-2, rpn-3, rpn-5, rpn-6.1, rpn-7, rpn-8, rpn-9, rpt-1, rpt-2, rpt-3, rpt-4, rpt-5, rpt-6, src-1, ubq-1, ubq-2